Beta-alanine metabolism in Clostridium celatum DSM 1785
Subsystem of AGORA2 Clostridium celatum DSM 1785, a genome-scale metabolic model of Clostridium celatum DSM 1785, version 2.01. It holds 4 reactions and 4 genes.

- 4-Aminobutanal + H2O + NAD+ => 4-Aminobutanoate + 2 H+ + NADH in the cytosol. Aminobutyraldehyde Dehydrogenase (EC 1.2.1.-, 1.2.1.19, 1.2.1.3), encoded by ((g.32222.CDS.462 or g.32222.CDS.607)) or ((g.32222.CDS.2113)).
- 4-Aminobutanal + H2O + NADP+ <=> 4-Aminobutanoate + 2 H+ + NADPH in the cytosol. 4-Aminobutyraldehyde:nad[c]+ oxidoreductase (EC 1.2.1.3), encoded by g.32222.CDS.462 or g.32222.CDS.607.
- L-aspartate + H+ => beta-alanine + CO2 in the cytosol. Aspartate 1-Decarboxylase (EC 4.1.1.11, 4.1.1.15), encoded by 545697.3.474.peg.
- beta-Aminopropion aldehyde + H2O + NAD+ => beta-alanine + 2 H+ + NADH in the cytosol. Beta-Aminopropion Aldehyde:NAD+ Oxidoreductase, encoded by g.32222.CDS.462 or g.32222.CDS.607.